Spliceosome - Colobus angolensis palliatus (Angola colobus)
KEGG pathway cang03040
Organism: Colobus angolensis palliatus (Angola colobus) (Eukaryotes > Animals > Mammals > Primates)
Derived from the reference map by orthology, which does not show that the pathway is active here.
Class: Genetic Information Processing > Transcription

After transcription, eukaryotic mRNA precursors contain protein-coding exons and noncoding introns. In the following splicing, introns are excised and exons are joined by a macromolecular complex, the spliceosome. The standard spliceosome is made up of five small nuclear ribonucleoproteins (snRNPs), U1, U2, U4, U5, and U6 snRNPs, and several spliceosome-associated proteins (SAPs). Spliceosomes are not a simple stable complex, but a dynamic family of particles that assemble on the mRNA precursor and help fold it into a conformation that allows transesterification to proceed. Various spliceosome forms (e.g. A-, B- and C-complexes) have been identified.

Genes
HSPA8 (105501155): heat shock cognate 71 kDa protein isoform X1 [K03283]
HSPA1A (105513758): heat shock 70 kDa protein 1A/1B isoform X1 [K03283]
HSPA1L (105513759): heat shock 70 kDa protein 1-like [K03283]
HSPA6 (105519603): LOW QUALITY PROTEIN: heat shock 70 kDa protein 6 [K03283]
SNW1 (105517104): SNW domain-containing protein 1 isoform X1 [K06063]
PPIE (105521166): peptidyl-prolyl cis-trans isomerase E isoform X1 [K09564; EC 5.2.1.8]
PPIH (105513954): peptidyl-prolyl cis-trans isomerase H isoform X1 [K09567; EC 5.2.1.8]
PRPF19 (105527278): pre-mRNA-processing factor 19 [K10599; EC 2.3.2.27]
SNRPB (105512767): small nuclear ribonucleoprotein B and B' [K11086]
SNRPD3 (105500441): small nuclear ribonucleoprotein D3 [K11088]
SNRPA (105519188): U1 small nuclear ribonucleoprotein A [K11091]
SNRPA1 (105522931): U2 small nuclear ribonucleoprotein A' [K11092]
SNRNP70 (105514780): U1 small nuclear ribonucleoprotein 70kDa [K11093]
SNRPB2 (105526649): U2 small nuclear ribonucleoprotein B'' [K11094]
SNRPC (105514200): U1 small nuclear ribonucleoprotein C [K11095]
105525000: small nuclear ribonucleoprotein D2 [K11096]
SNRPE (105504376): small nuclear ribonucleoprotein E [K11097]
105524577: small nuclear ribonucleoprotein E [K11097]
SNRPF (105506138): small nuclear ribonucleoprotein F [K11098]
SNRPG (105514088): small nuclear ribonucleoprotein G [K11099]
SART1 (105512335): U4/U6.U5 tri-snRNP-associated protein 1 [K11984]
105502831: U6 snRNA-associated Sm-like protein LSm2 [K12621]
LSM2 (105513757): U6 snRNA-associated Sm-like protein LSm2 [K12621]
LSM3 (105517906): U6 snRNA-associated Sm-like protein LSm3 [K12622]
LSM4 (105500339): U6 snRNA-associated Sm-like protein LSm4 [K12623]
LSM5 (105509404): U6 snRNA-associated Sm-like protein LSm5 [K12624]
105517174: U6 snRNA-associated Sm-like protein LSm6 [K12625]
LSM6 (105522345): U6 snRNA-associated Sm-like protein LSm6 [K12625]
LSM7 (105527646): U6 snRNA-associated Sm-like protein LSm7 [K12626]
LSM8 (105508523): U6 snRNA-associated Sm-like protein LSm8 [K12627]
PRPF4 (105517563): U4/U6 small nuclear ribonucleoprotein PRP4 [K12662]
PPIL1 (105514157): peptidyl-prolyl cis-trans isomerase-like 1 isoform X1 [K12733; EC 5.2.1.8]
105503431: heterogeneous nuclear ribonucleoprotein A1-like [K12741]
105507219: heterogeneous nuclear ribonucleoprotein A1-like isoform X1 [K12741]
105518358: heterogeneous nuclear ribonucleoprotein A3-like isoform X1 [K12741]
105521861: heterogeneous nuclear ribonucleoprotein A1-like [K12741]
105526244: putative heterogeneous nuclear ribonucleoprotein A1-like 3 [K12741]
105523812: probable ATP-dependent RNA helicase DDX46 [K12811; EC 5.6.2.7]
DDX39B (105513725): spliceosome RNA helicase DDX39B [K12812; EC 5.6.2.7]
DHX16 (105513959): putative pre-mRNA-splicing factor ATP-dependent RNA helicase DHX16 isoform X1 [K12813; EC 5.6.2.6]
DHX38 (105525891): pre-mRNA-splicing factor ATP-dependent RNA helicase PRP16 [K12815; EC 5.6.2.6]
CDC40 (105519447): pre-mRNA-processing factor 17 [K12816]
PRPF18 (105506193): pre-mRNA-splicing factor 18 [K12817]
DHX8 (105510400): ATP-dependent RNA helicase DHX8 [K12818; EC 5.6.2.6]
SLU7 (105515793): pre-mRNA-processing factor SLU7 [K12819]
DHX15 (105507233): putative pre-mRNA-splicing factor ATP-dependent RNA helicase DHX15 [K12820; EC 5.6.2.6]
PRPF40B (105507620): pre-mRNA-processing factor 40 [K12821]
PRPF40A (105512564): pre-mRNA-processing factor 40 [K12821]
RBM25 (105517322): RNA-binding protein 25 [K12822]
DDX5 (105517559): probable ATP-dependent RNA helicase DDX5 isoform X3 [K12823; EC 5.6.2.7]
TCERG1 (105504185): transcription elongation regulator 1 [K12824]
SF3A1 (105522994): splicing factor 3A subunit 1 [K12825]
SF3A2 (105527642): splicing factor 3A subunit 2 [K12826]
SF3A3 (105521191): splicing factor 3A subunit 3 [K12827]
SF3B1 (105517444): splicing factor 3B subunit 1 [K12828]
SF3B2 (105512134): splicing factor 3B subunit 2 [K12829]
SF3B3 (105526429): splicing factor 3B subunit 3 [K12830]
SF3B4 (105508824): splicing factor 3B subunit 4 [K12831]
SF3B5 (105526124): splicing factor 3B subunit 5 [K12832]
SF3B6 (105518029): pre-mRNA branch site protein p14 [K12833]
PHF5A (105514000): PHD finger-like domain-containing protein 5A [K12834]
DDX42 (105515968): ATP-dependent RNA helicase DDX42 [K12835; EC 5.6.2.7]
U2AF1L4 (105516165): splicing factor U2AF 35 kDa subunit [K12836]
105520394: splicing factor U2AF 35 kDa subunit [K12836]
U2AF2 (105504931): splicing factor U2AF 65 kDa subunit [K12837]
PUF60 (105509107): poly(U)-binding-splicing factor PUF60 [K12838]
SMNDC1 (105501811): survival of motor neuron-related-splicing factor 30 [K12839]
RBM17 (105522526): splicing factor 45 [K12840]
CHERP (105500300): calcium homeostasis endoplasmic reticulum protein [K12841]
U2SURP (105523287): U2-associated protein SR140 [K12842]
PRPF3 (105508927): U4/U6 small nuclear ribonucleoprotein PRP3 [K12843]
PRPF31 (105504893): U4/U6 small nuclear ribonucleoprotein PRP31 [K12844]
SNU13 (105514007): U4/U6 small nuclear ribonucleoprotein SNU13 [K12845]
SNRNP27 (105514096): U4/U6.U5 tri-snRNP-associated protein 3 [K12846]
USP39 (105500295): U4/U6.U5 tri-snRNP-associated protein 2 [K12847]
ZMAT2 (105510067): U4/U6.U5 tri-snRNP component SNU23 [K12848]
PRPF38A (105500675): pre-mRNA-splicing factor 38A [K12849]
PRPF38B (105516085): pre-mRNA-splicing factor 38B [K12850]
EFTUD2 (105510380): 116 kDa U5 small nuclear ribonucleoprotein component [K12852]
SNRNP200 (105522207): U5 small nuclear ribonucleoprotein 200 kDa helicase [K12854; EC 5.6.2.6]
PRPF6 (105506338): pre-mRNA-processing factor 6 [K12855]
PRPF8 (105521679): pre-mRNA-processing factor 8 [K12856]
SNRNP40 (105521304): Prp8 binding protein [K12857]
DDX23 (105507646): probable ATP-dependent RNA helicase DDX23 [K12858; EC 5.6.2.7]
TXNL4A (105506296): U5 snRNP protein, DIM1 family [K12859]
CDC5L (105524881): pre-mRNA-splicing factor CDC5/CEF1 [K12860]
BCAS2 (105505317): pre-mRNA-splicing factor SPF27 [K12861]
PLRG1 (105524466): pleiotropic regulator 1 [K12862]
CWC15 (105500902): protein CWC15 [K12863]
CTNNBL1 (105502512): beta-catenin-like protein 1 [K12864]
105507932: polyglutamine-binding protein 1 [K12865]
PQBP1 (105515005): polyglutamine-binding protein 1 [K12865]
WBP11 (105520481): WW domain-binding protein 11 [K12866]
XAB2 (105512964): pre-mRNA-splicing factor SYF1 [K12867]
SYF2 (105521413): pre-mRNA-splicing factor SYF2 [K12868]
CRNKL1 (105526949): crooked neck [K12869]
ISY1 (105517935): pre-mRNA-splicing factor ISY1 [K12870]
CCDC12 (105509758): coiled-coil domain-containing protein 12 [K12871]
RBM22 (105504238): pre-mRNA-splicing factor RBM22/SLT11 [K12872]
BUD31 (105513052): bud site selection protein 31 [K12873]
AQR (105505036): intron-binding protein aquarius [K12874]
ACIN1 (105503775): apoptotic chromatin condensation inducer in the nucleus [K12875]
RBM8A (105518332): RNA-binding protein 8A [K12876]
MAGOH (105500688): protein mago nashi [K12877]
105517234: protein mago nashi [K12877]
MAGOHB (105519504): protein mago nashi [K12877]
THOC1 (105523048): THO complex subunit 1 [K12878]
THOC2 (105526254): THO complex subunit 2 [K12879]
THOC3 (105515100): THO complex subunit 3 [K12880]
ALYREF (105505522): THO complex subunit 4 [K12881]
NCBP1 (105509938): nuclear cap-binding protein subunit 1 [K12882]
NCBP2 (105525512): nuclear cap-binding protein subunit 2 [K12883]
HNRNPC (105503826): heterogeneous nuclear ribonucleoprotein C1/C2 [K12884]
RBMX (105516535): heterogeneous nuclear ribonucleoprotein G [K12885]
105516979: heterogeneous nuclear ribonucleoprotein G [K12885]
RBMXL1 (105521760): heterogeneous nuclear ribonucleoprotein G [K12885]
HNRNPK (105520331): heterogeneous nuclear ribonucleoprotein K [K12886]
HNRNPM (105520920): heterogeneous nuclear ribonucleoprotein M [K12887]
HNRNPU (105521507): heterogeneous nuclear ribonucleoprotein U [K12888]
SRSF1 (105520112): serine/arginine-rich splicing factor 1 isoform X1 [K12890]
105500904: serine/arginine-rich splicing factor 8-like [K12891]
105500905: serine/arginine-rich splicing factor 8 [K12891]
SRSF2 (105519014): serine/arginine-rich splicing factor 2 isoform X1 [K12891]
SRSF3 (105514165): serine/arginine-rich splicing factor 3 isoform X1 [K12892]
SRSF6 (105502597): serine/arginine-rich splicing factor 6 [K12893]
SRSF5 (105517220): serine/arginine-rich splicing factor 5 isoform X1 [K12893]
SRSF4 (105521317): serine/arginine-rich splicing factor 4 isoform X1 [K12893]
105527575: serine/arginine-rich splicing factor 6 [K12893]
SRSF7 (105507454): serine/arginine-rich splicing factor 7 isoform X1 [K12896]
TRA2A (105513340): transformer-2 protein [K12897]
TRA2B (105519890): transformer-2 protein [K12897]
SRSF10 (105514318): serine/arginine-rich splicing factor 10 [K12900]
105515367: serine/arginine-rich splicing factor 10 [K12900]
EIF4A3 (105505361): eukaryotic initiation factor 4A-III [K13025; EC 5.6.2.7]
SF1 (105512198): splicing factor 1 [K13095]
FUS (105505707): RNA-binding protein FUS [K13098]
GPKOW (105514994): G patch domain and KOW motifs-containing protein [K13101]
BUD13 (105501062): pre-mRNA-splicing factor CWC26 [K13106]
RBMX2 (105508166): RNA-binding motif protein, X-linked 2 [K13107]
SNIP1 (105521206): smad nuclear-interacting protein 1 [K13108]
THOC5 (105506601): THO complex subunit 5 [K13174]
THOC6 (105517624): THO complex subunit 6 [K13175]
THOC7 (105515386): THO complex subunit 7 [K13176]
CASC3 (105503101): protein CASC3 [K14323]
SRSF9 (105516401): serine/arginine-rich splicing factor 9 [K21123]
CWC25 (105524541): pre-mRNA-splicing factor CWC25 [K28450]
YJU2 (105512937): splicing factor YJU2 [K28527]
